Organism: Homo sapiens
Modification: phosphorylation
Evidence: text mining, prediction, high-throughput screens or automatic expansion of pathway diagrams; not curated as such by hand; the effect may be indirect

Proteins and sites reported downstream:
- CDK2: Thr160 [REACH; PMID 21372285]
- NOS3: Ser1177 [REACH; PMID 28383821]

Upstream protein: CBS
Protein name: Cystathionine beta-synthase